Organism: Petunia axillaris
Source: MapMan bin assignment (PLAZA 5.0)

Genes assigned to this bin (3):
- Peaxi162Scf00013g02411
- Peaxi162Scf00430g00414
- Peaxi162Scf00992g00314

MapMan bin: Vesicle trafficking > post-Golgi trafficking > target membrane fusion > membrane fusion complexes > Qb-type SNARE components > GOS-group component
Identifier: 22.3.5.1.2.3
Parent bin: Vesicle trafficking > post-Golgi trafficking > target membrane fusion > membrane fusion complexes > Qb-type SNARE components
